IMP biosynthesis via de novo pathway in Ilumatobacter coccineus YM16-304

Class: Purine metabolism. Proteins placed by automatic annotation (unreviewed entries).

Sub-pathway: IMP from 5-formamido-1-(5-phospho-D-ribosyl)imidazole-4-carboxamide
Step 1 of 1: IMP cyclohydrolase (EC 3.5.4.10); phosphoribosylaminoimidazolecarboxamide formyltransferase (EC 2.1.2.3). Genes: purH (YM304_07240, A0A6C7E8W0)
  IMP + H2O = 5-formamido-1-(5-phospho-D-ribosyl)imidazole-4-carboxamide [RHEA:18445]
  (6R)-10-formyltetrahydrofolate + 5-amino-1-(5-phospho-beta-D-ribosyl)imidazole-4-carboxamide = 5-formamido-1-(5-phospho-D-ribosyl)imidazole-4-carboxamide + (6S)-5,6,7,8-tetrahydrofolate [RHEA:22192]

Sub-pathway: N(1)-(5-phospho-D-ribosyl)glycinamide from 5-phospho-alpha-D-ribose 1-diphosphate
Step 1 of 2: amidophosphoribosyltransferase (EC 2.4.2.14). Genes: purF (YM304_23690, A0A6C7E8K2)
  5-phospho-beta-D-ribosylamine + L-glutamate + diphosphate = 5-phospho-alpha-D-ribose 1-diphosphate + L-glutamine + H2O [RHEA:14905]

Sub-pathway: N(2)-formyl-N(1)-(5-phospho-D-ribosyl)glycinamide from N(1)-(5-phospho-D-ribosyl)glycinamide (10-formyl THF route)
Step 1 of 1: phosphoribosylglycinamide formyltransferase 1 (EC 2.1.2.2). Genes: purN (YM304_23660, A0A6C7E8D5)
  N(1)-(5-phospho-beta-D-ribosyl)glycinamide + (6R)-10-formyltetrahydrofolate = N(2)-formyl-N(1)-(5-phospho-beta-D-ribosyl)glycinamide + (6S)-5,6,7,8-tetrahydrofolate + H(+) [RHEA:15053]

Sub-pathway: 5-amino-1-(5-phospho-D-ribosyl)imidazole from N(2)-formyl-N(1)-(5-phospho-D-ribosyl)glycinamide
Step 1 of 2: phosphoribosylformylglycinamidine synthase (EC 6.3.5.3). Genes: purS (YM304_23720, A0A6C7EFD5)
  N(2)-formyl-N(1)-(5-phospho-beta-D-ribosyl)glycinamide + L-glutamine + ATP + H2O = 2-formamido-N(1)-(5-O-phospho-beta-D-ribosyl)acetamidine + L-glutamate + ADP + phosphate + H(+) [RHEA:17129]
Step 2 of 2: phosphoribosylformylglycinamidine cyclo-ligase (EC 6.3.3.1); phosphoribosylamine--glycine ligase (EC 6.3.4.13). Genes: purD (YM304_23680, A0A6C7E9I3)
  2-formamido-N(1)-(5-O-phospho-beta-D-ribosyl)acetamidine + ATP = 5-amino-1-(5-phospho-beta-D-ribosyl)imidazole + ADP + phosphate + H(+) [RHEA:23032]
  5-phospho-beta-D-ribosylamine + glycine + ATP = N(1)-(5-phospho-beta-D-ribosyl)glycinamide + ADP + phosphate + H(+) [RHEA:17453]

Sub-pathway: 5-amino-1-(5-phospho-D-ribosyl)imidazole-4-carboxylate from 5-amino-1-(5-phospho-D-ribosyl)imidazole (N5-CAIR route)
Step 1 of 2: 5-(carboxyamino)imidazole ribonucleotide synthase (EC 6.3.4.18). Genes: purK (YM304_41820, A0A6C7EKM6)
  5-amino-1-(5-phospho-beta-D-ribosyl)imidazole + hydrogencarbonate + ATP = 5-carboxyamino-1-(5-phospho-D-ribosyl)imidazole + ADP + phosphate + 2 H(+) [RHEA:19317]
Step 2 of 2: 5-(carboxyamino)imidazole ribonucleotide mutase (EC 5.4.99.18). Genes: purE (YM304_41830, A0A6C7ECK4)
  5-carboxyamino-1-(5-phospho-D-ribosyl)imidazole + H(+) = 5-amino-1-(5-phospho-D-ribosyl)imidazole-4-carboxylate [RHEA:13193]

Sub-pathway: 5-amino-1-(5-phospho-D-ribosyl)imidazole-4-carboxamide from 5-amino-1-(5-phospho-D-ribosyl)imidazole-4-carboxylate
Step 1 of 2: phosphoribosylaminoimidazolesuccinocarboxamide synthase (EC 6.3.2.6). Genes: purC (YM304_23700, A0A6C7E468)
  5-amino-1-(5-phospho-D-ribosyl)imidazole-4-carboxylate + L-aspartate + ATP = (2S)-2-[5-amino-1-(5-phospho-beta-D-ribosyl)imidazole-4-carboxamido]succinate + ADP + phosphate + 2 H(+) [RHEA:22628]
Step 2 of 2: adenylosuccinate lyase (EC 4.3.2.2). Genes: purB (YM304_38920, A0A6C7EJS8)
  N(6)-(1,2-dicarboxyethyl)-AMP = fumarate + AMP [RHEA:16853]
  (2S)-2-[5-amino-1-(5-phospho-beta-D-ribosyl)imidazole-4-carboxamido]succinate = 5-amino-1-(5-phospho-beta-D-ribosyl)imidazole-4-carboxamide + fumarate [RHEA:23920]

Sub-pathway: formate from 10-formyl-5,6,7,8-tetrahydrofolate
Step 1 of 1: formyltetrahydrofolate deformylase (EC 3.5.1.10). Genes: purU (YM304_28240, A0A6C7EEU0)
  (6R)-10-formyltetrahydrofolate + H2O = (6S)-5,6,7,8-tetrahydrofolate + formate + H(+) [RHEA:19833]
